heme b biosynthesis I (aerobic)

Organism: Theobroma cacao
Source: CocoaCyc enzyme list, placed on PMN pathways by enzyme name (computationally predicted pathway/genome database)

Identifier: HEME-BIOSYNTHESIS-II
Pathway class: Heme b Biosynthesis
Part of: superpathay of heme b biosynthesis from glutamate
Linked pathways: heme b -> protoheme + (2E,6E)-farnesyl diphosphate + H2O => ferroheme o + diphosphate; uroporphyrinogen-III -> tetrapyrrole biosynthesis I (from glutamate)
Evidence in the reference record: experimental

Summary (from the reference record of this pathway):
General background: Heme (protoheme, heme b) is an iron-containing prosthetic group found in many essential proteins including cytochromes and heme-containing globins. It is a porphyrin member of the cyclic tetrapyrroles. It is biosynthesized as protoheme, but different derivatives of protoheme can be formed that differ in modifications to the porphyrin ring, including how it is bound to the protein, such as for instance in heme o or heme d. The protoheme biosynthetic pathway shown here for plants is generally found in archae and some bacteria (including ECOLI) [PMID 13680202] [PMID 12177321] [PMID 16093570]. In all these organisms the tetrapyrrole biosynthesis pathway starts with glutamate (see tetrapyrrole biosynthesis I (from glutamate)). Plants biosynthesize heme and compounds derived from heme via glutamate for various biological functions such as photosynthetic and respiratory cytochromes (energy transduction), oxidases (catalase, peroxidase) employed for scavenging reactive oxygen species (ROS), hemoglobin including leghemoglobin (oxygen homeostasis) and cytochrome P450 for the production of specialized (secondary) metabolites [PMID 17416636]. There is a similar pathway for the biosynthesis of heme in E.coli and several other species of bacteria. However, it includes an enzyme, anaerobic coproporphyrinogen III oxidase (EC 1.3.99.22), that can catalyze the transition from coproporphyrinogen III to protoporphyrinogen IX without the need for molecular oxygen. This enzyme is found in many bacteria, but does not appear to be present in archaea or eukarya (the only reference for the enzyme in a eukaryote is in the organism Tetrahymena thermophila, but this finding is based on sequence analysis alone, and has not been verified biochemically) [PMID 12114526]. About the pathway: There are several branchpoints along the way from glutamate to heme that give rise to various other essential, structural related compounds of heme. One branch point at uroporphyrinogen-III leads to biosynthesis of siroheme (see siroheme biosynthesis), a heme-like prosthetic group that is found in only two but indispensable plant enzymes, sulfite and nitrite reductases [PMID 9006913]. A second branch point at protoporphyrin IX leads to biosynthesis of chlorophyll in plants (see 3,8-divinyl-chlorophyllide a biosynthesis I (aerobic, light-dependent)) and bacteriochlorophyll in photosynthetic bacteria. Two enzymes at that branchpoint, i.e. ferrochelatase [PMID 17416636] and Mg-chelatase decide whether protoporphyrin IX is channeled towards Mg-containing chlorophyllides or Fe-containing hemes. The two ferrochelatases (FC1 and FC2) found in Arabidopsis thaliana have been identified and characterized. The difference in expression pattern and localization between the two ferrochelatases has been interpreted as a division of the corresponding function. FC1 has been shown to be co-expressed with the entry enzyme of the tetrapyrrole biosynthesis I (from glutamate), i.e. glutamyl-tRNA reductase (HEMA2) and is involved under normal conditions in heme biosynthesis in non-photosynthetic tissues. However, under oxidative stress, FC1 together with HEMA2 is induced in photosynthetic tissues and contributes to heme supply for defensive hemoproteins such as cytochrome P450's. The other cooperative pair, i.e. FC2 and HEMA1 is involved under normal conditions in heme biosynthesis in photosynthetic tissues [PMID 17416636]. Two more enzymes involved in the heme biosynthesis have been characterized in Arabidopsis thaliana so far. Coproporphyrinogen III oxidase, which forms protoporphyrinogen IX by oxidative decarboxylation and protoporphyrinogen oxidase generating protoporphyrin IX the aforementioned branchpoint compound of the pathway [PMID 8982084].

Reaction steps:
1. uroporphyrinogen-III + 4 H+ => coproporphyrinogen III + 4 CO2 (EC 4.1.1.37; UROGENDECARBOX-RXN)
   enzyme: uroporphyrinogen decarboxylase, encoded by Thecc.10G175400, Thecc.07G110600
2. coproporphyrinogen III + dioxygen + 2 H+ => protoporphyrinogen IX + 2 CO2 + 2 H2O (EC 1.3.3.3; RXN0-1461)
   enzyme: coproporphyrinogen III oxidase, encoded by Thecc.01G176100
3. protoporphyrinogen IX + 3 dioxygen => protoporphyrin IX + 3 hydrogen peroxide (EC 1.3.3.4; PROTOPORGENOXI-RXN)
   enzyme: protoporphyrinogen oxidase, encoded by Thecc.01G326200, Thecc.04G030600
4. protoporphyrin IX + Fe2+ => protoheme + 2 H+ (EC 4.98.1.1; PROTOHEMEFERROCHELAT-RXN; location: periplasm (sensu Gram-negative Bacteria), cytosol)
   enzyme: ferrochelatase, encoded by Thecc.09G051900, Thecc.01G237100

Genes (7): Thecc.10G175400, Thecc.07G110600, Thecc.01G176100, Thecc.01G326200, Thecc.04G030600, Thecc.09G051900, Thecc.01G237100
